Organism: uncultured Woeseiaceae bacterium, genome GCA_902167415.1 (Gammaproteobacteria); 1 of 37 orthologous groups of one pathway present.

- YopM, Type III secretion system effector YopM, contains leucine-rich repeats (COG4886): JTBB02_V1_20008 (VUX54879.1, 935 aa)
Not found in this genome: FlgN (COG3418), MltE (COG0741), LcrH (COG6021), LcrQ (COG6030), SctA (COG6009), SctB (COG6010), SctD (COG6011), SctE (COG5613), SctF (COG6012), SctG (COG3126), SctI (COG6013), SctJ (COG4669), SctK (COG6014), SctL (COG1317), SctN (COG1157), SctO (COG6015), SctP (COG6016), SctQ (COG1886), SctR (COG4790), SctS (COG4794), SctT (COG4791), SctU (COG4792), SctV (COG4789), SctW (COG6017), SycN (COG6023), TyeA (COG6024), YlqH (COG2257), YopE (COG6025), YopH (COG5599), YopP (COG6026), YopR (COG6028), YopT (COG6029), YscB (COG6020), YscE (COG6019), YscG (COG6018), YscX (COG6022)

Pathway or system: Type III secretion system.
